Benzoate degradation - Mucilaginibacter ginsenosidivorans
KEGG pathway mgin00362
Organism: Mucilaginibacter ginsenosidivorans (Prokaryotes > Bacteria > Bacteroidota > Mucilaginibacter)
Projected from a reference pathway through KEGG orthologs, so not all of it need apply to this organism.
Class: Metabolism > Xenobiotics biodegradation and metabolism

## Reactions
* Catechol => 2-Hydroxymuconate semialdehyde. Catechol + Oxygen <=> 2-Hydroxymuconate semialdehyde (R00816, EC 1.13.11.2). Catalysed by catechol 2,3-dioxygenase: FRZ54_21505.
* Glutaryl-CoA => Crotonoyl-CoA. Glutaryl-CoA + Electron-transferring flavoprotein <=> Crotonoyl-CoA + Reduced electron-transferring flavoprotein + CO2 (R02488, EC 1.3.8.6). Catalysed by glutaryl-CoA dehydrogenase: FRZ54_17005.
* (S)-3-Hydroxybutanoyl-CoA => Acetoacetyl-CoA. (S)-3-Hydroxybutanoyl-CoA + NADP+ <=> Acetoacetyl-CoA + NADPH + H+ (R01976, EC 1.1.1.157). Catalysed by 3-hydroxybutyryl-CoA dehydrogenase: FRZ54_18950.
* Acetoacetyl-CoA => Acetyl-CoA. 2 Acetyl-CoA <=> CoA + Acetoacetyl-CoA (R00238, EC 2.3.1.9). Catalysed by acetyl-CoA C-acetyltransferase: FRZ54_13445.
* 3-Sulfocatechol => 2-Hydroxymuconate. 3-Sulfocatechol + Oxygen + H2O <=> 2-Hydroxymuconate + Sulfite (R07795, EC 1.13.11.2). Catalysed by catechol 2,3-dioxygenase: FRZ54_21505.
